# Nitrogen metabolism - Martelella sp. AD-3
KEGG pathway maad00910
Organism: Martelella sp. AD-3 (Prokaryotes > Bacteria > Alphaproteobacteria > Martelella)
The steps and any description are KEGG's general ones. This genome's genes are matched to them by orthology.
Class: Metabolism > Energy metabolism

## Assimilatory nitrate reduction, nitrate => ammonia (module M00531, partly present)
Step 1: Nitrate <=> Nitrite. Nitrite + Acceptor + H2O <=> Nitrate + Reduced acceptor (R00798, EC 1.7.99.-). Catalysed by nitrate reductase / nitrite oxidoreductase, alpha subunit: narZ (AZF01_01650); nitrate reductase / nitrite oxidoreductase, beta subunit: narH (AZF01_01655); nitrate reductase gamma subunit: AZF01_01665.
Step 2: Nitrite => Ammonia. Ammonia + 3 NAD+ + 2 H2O <=> Nitrite + 3 NADH + 3 H+ (R00787, EC 1.7.1.4). Catalysed by nitrite reductase [NAD(P)H] small subunit: AZF01_01740; nitrite reductase [NAD(P)H] large subunit: AZF01_01735. Alternatively: Ammonia + 3 NADP+ + 2 H2O <=> Nitrite + 3 NADPH + 3 H+ (R00789, EC 1.7.1.4). Catalysed by nitrite reductase [NAD(P)H] small subunit: AZF01_01740; nitrite reductase [NAD(P)H] large subunit: AZF01_01735.

## Further reactions
Nitrate => Nitrite. Nitrate + Hydroquinone <=> Nitrite + Quinone + H2O (R09497, EC 1.7.5.1). Catalysed by nitrate reductase / nitrite oxidoreductase, alpha subunit: narZ; nitrate reductase / nitrite oxidoreductase, beta subunit: narH; nitrate reductase gamma subunit: AZF01_01665.
Ammonia => L-Glutamine. ATP + L-Glutamate + Ammonia <=> ADP + Orthophosphate + L-Glutamine (R00253, EC 6.3.1.2). Catalysed by glutamine synthetase: AZF01_06275, AZF01_15050, glnA (AZF01_09805).
L-Glutamate <=> Ammonia. L-Glutamate + NAD+ + H2O <=> 2-Oxoglutarate + Ammonia + NADH + H+ (R00243, EC 1.4.1.2). Catalysed by glutamate dehydrogenase: AZF01_00835.
L-Glutamate <=> Ammonia. L-Glutamate + NADP+ + H2O <=> 2-Oxoglutarate + Ammonia + NADPH + H+ (R00248, EC 1.4.1.13). Catalysed by glutamate synthase (NADPH) large chain: AZF01_02975; glutamate synthase (NADPH) small chain: gltD (AZF01_02980).
L-Glutamine => L-Glutamate. 2 L-Glutamate + NADP+ <=> L-Glutamine + 2-Oxoglutarate + NADPH + H+ (R00114, EC 1.4.1.13). Catalysed by glutamate synthase (NADPH) large chain: AZF01_02975; glutamate synthase (NADPH) small chain: gltD.
CO2 => HCO3-. HCO3- + H+ <=> CO2 + H2O (R10092, EC 4.2.1.1). Catalysed by carbonic anhydrase: AZF01_07410, AZF01_00825.

## Other genes on the map
AZF01_01645: MFS transporter [K02575]
AZF01_01720: nitrate ABC transporter substrate-binding protein [K15576]
AZF01_01725: nitrate ABC transporter permease [K15577]
AZF01_01730: nitrate/sulfonate/bicarbonate ABC transporter ATP-binding protein [K15578; EC 7.3.2.4]
